One subsystem of EMBL GEMs Pseudomonas pelagia CL AP6, a genome-scale metabolic model of Pseudomonas pelagia CL AP6: 4 reactions and 1 gene.
The model file names no subsystems; reactions are grouped by the subsystem or pathway that their identifiers have in BiGG, VMH, KEGG or MetaCyc, so a group may be only a fragment of its pathway.

reaction | equation | compartment | EC | gene rule | PMID
Benzoylsuccinyl-CoA thiolase | CoA + 4 H+ + O-Succinylbenzoyl-CoA <-> Succinyl-CoA + Benzoyl-CoA | cytosol | - | - | -
Succinyl:benzoate CoA transferase | 4 H+ + Succinyl-CoA + Benzoate <-> Succinate + Benzoyl-CoA | cytosol | - | - | -
Benzaldehyde dehydrogenase | H2O + NAD+ + Benzaldehyde -> 2 H+ + NADH + Benzoate | cytosol | 1.2.1.29 | WP_028614951.1 | -
VNDH 2 | H2O + NAD+ + 4-Hydroxybenzaldehyde -> 4-Hydroxybenzoate + 2 H+ + NADH | cytosol | 1.2.1.64 | WP_028614951.1 | -

Subsystem: Aromatic Compound degradation